Regulon: MDP0000413387 targets (part 2 of 2)
Species: Malus domestica
Database: PlantRegMap
Method: promoter scan with the factor's binding motif, no further support

Genes with the motif in their promoter, continued:
MDP0000259187, MDP0000175610, MDP0000275537, MDP0000196436, MDP0000294385, MDP0000320615, MDP0000783760, MDP0000357718, MDP0000320480, MDP0000121243, MDP0000204437, MDP0000545884, MDP0000119676, MDP0000546454, MDP0000550122, MDP0000285880, MDP0000514445, MDP0000128464, MDP0000124599, MDP0000844093, MDP0000089537, MDP0000480547, MDP0000133792, MDP0000359828, MDP0000612267,
MDP0000713403, MDP0000276749, MDP0000821699, MDP0000165859, MDP0000199002, MDP0000211603, MDP0000215866, MDP0000927973, MDP0000438728, MDP0000119485, MDP0000398446, MDP0000190213, MDP0000237977, MDP0000220559, MDP0000260367, MDP0000783676, MDP0000174282, MDP0000253466, MDP0000338846, MDP0000943296, MDP0000165946, MDP0000147610, MDP0000121840, MDP0000253362, MDP0000747225,
MDP0000177568, MDP0000144652, MDP0000622600, MDP0000283684, MDP0000122903, MDP0000362891, MDP0000312564, MDP0000225231, MDP0000450042, MDP0000421679, MDP0000596598, MDP0000148150, MDP0000545006, MDP0000795319, MDP0000185350, MDP0000139585, MDP0000403091, MDP0000861937, MDP0000180993, MDP0000263016, MDP0000779773, MDP0000322028, MDP0000633462, MDP0000208585, MDP0000516991,
MDP0000262752, MDP0000162582, MDP0000126842, MDP0000298352, MDP0000244872, MDP0000121896, MDP0000024484, MDP0000127499, MDP0000268526, MDP0000509428, MDP0000249258, MDP0000136236, MDP0000235752, MDP0000129965, MDP0000138367, MDP0000255970, MDP0000854831, MDP0000869624, MDP0000297011, MDP0000252992, MDP0000259250, MDP0000159583, MDP0000456271, MDP0000139953, MDP0000236361,
MDP0000250936, MDP0000040259, MDP0000933141, MDP0000230300, MDP0000220519, MDP0000203543, MDP0000235957, MDP0000687362, MDP0000177991, MDP0000453272, MDP0000133120, MDP0000275415, MDP0000383893, MDP0000636177, MDP0000915623, MDP0000282278, MDP0000195798, MDP0000261821, MDP0000742278, MDP0000303666, MDP0000302858, MDP0000295072, MDP0000239443, MDP0000231417, MDP0000132549,
MDP0000299311, MDP0000309677, MDP0000259176, MDP0000183506, MDP0000539579, MDP0000320286, MDP0000283534, MDP0000167840, MDP0000310430, MDP0000128030, MDP0000311320, MDP0000621904, MDP0000711978, MDP0000683492, MDP0000178948, MDP0000319295, MDP0000801478, MDP0000131724, MDP0000884053, MDP0000666211, MDP0000360720, MDP0000296668, MDP0000203322, MDP0000229362, MDP0000360170,
MDP0000527564, MDP0000150999, MDP0000852165, MDP0000486046, MDP0000124420, MDP0000893422, MDP0000282546, MDP0000228483, MDP0000620245, MDP0000143570, MDP0000220526, MDP0000457057, MDP0000133347, MDP0000498780, MDP0000268909, MDP0000129677, MDP0000846147, MDP0000258538, MDP0000551496, MDP0000679635, MDP0000550915, MDP0000220163, MDP0000797220, MDP0000700452, MDP0000185796,
MDP0000907752, MDP0000286961, MDP0000069846, MDP0000915138, MDP0000538912, MDP0000269950, MDP0000230602, MDP0000523942, MDP0000210498, MDP0000240072, MDP0000573665, MDP0000269865, MDP0000350023, MDP0000262789, MDP0000353826, MDP0000542367, MDP0000178506, MDP0000296681, MDP0000321200, MDP0000406536, MDP0000021376, MDP0000648250, MDP0000276802, MDP0000537425, MDP0000177061,
MDP0000851695, MDP0000827637, MDP0000121603, MDP0000180752, MDP0000245325, MDP0000241681, MDP0000402780, MDP0000274030, MDP0000258205, MDP0000203275, MDP0000597190, MDP0000181401, MDP0000904290, MDP0000288728, MDP0000160924, MDP0000119818, MDP0000250862, MDP0000221920, MDP0000124015, MDP0000784121, MDP0000137418, MDP0000501226, MDP0000290457, MDP0000174100, MDP0000488113,
MDP0000279583, MDP0000654951, MDP0000130534, MDP0000286528, MDP0000848372, MDP0000870264, MDP0000349437, MDP0000177891, MDP0000288192, MDP0000312748, MDP0000258379, MDP0000284624, MDP0000272848, MDP0000119517, MDP0000930526, MDP0000309673, MDP0000581817, MDP0000279566, MDP0000146361, MDP0000261184, MDP0000269018, MDP0000231890, MDP0000865896, MDP0000329192, MDP0000192638,
MDP0000314303, MDP0000131371, MDP0000255694, MDP0000753637, MDP0000205957, MDP0000143222, MDP0000181464, MDP0000125731, MDP0000278433, MDP0000321938, MDP0000221561, MDP0000437084, MDP0000212007, MDP0000295921, MDP0000200820, MDP0000298110, MDP0000317660, MDP0000301610, MDP0000142242, MDP0000176409, MDP0000185953, MDP0000297159, MDP0000186655, MDP0000656101, MDP0000548529,
MDP0000142895, MDP0000254354, MDP0000462149, MDP0000248808, MDP0000245017, MDP0000304346, MDP0000320033, MDP0000143112, MDP0000239170, MDP0000520489, MDP0000492501, MDP0000194538, MDP0000161757, MDP0000167080, MDP0000291473, MDP0000255864, MDP0000298156, MDP0000298748, MDP0000210203, MDP0000211698, MDP0000200649, MDP0000516623, MDP0000264457, MDP0000582958, MDP0000221154,
MDP0000343645, MDP0000170291, MDP0000747140, MDP0000392194, MDP0000262210, MDP0000497313, MDP0000215770, MDP0000947744, MDP0000257309, MDP0000807011, MDP0000206674, MDP0000284863, MDP0000132373, MDP0000395867, MDP0000225547, MDP0000230240, MDP0000273436, MDP0000286665, MDP0000220074, MDP0000200685, MDP0000205983, MDP0000571121, MDP0000176530, MDP0000123251, MDP0000161842,
MDP0000341357, MDP0000169812, MDP0000143875, MDP0000228611, MDP0000951638, MDP0000521416, MDP0000302386, MDP0000240321, MDP0000306185, MDP0000168100, MDP0000834854, MDP0000261842, MDP0000213404, MDP0000396030, MDP0000878409, MDP0000856834, MDP0000193964, MDP0000120172, MDP0000569169, MDP0000291474, MDP0000792725, MDP0000295261, MDP0000330296, MDP0000403994, MDP0000264722,
MDP0000149241, MDP0000291545, MDP0000234501, MDP0000265007, MDP0000254356, MDP0000686454, MDP0000501204, MDP0000775970, MDP0000143092, MDP0000169436, MDP0000561057, MDP0000781460, MDP0000228271, MDP0000123414, MDP0000891985, MDP0000168238, MDP0000284211, MDP0000256210, MDP0000296109, MDP0000722208, MDP0000197462, MDP0000119265, MDP0000278885, MDP0000225033, MDP0000598183,
MDP0000322173, MDP0000120732, MDP0000430814, MDP0000859609, MDP0000299112, MDP0000264119, MDP0000439268, MDP0000280268, MDP0000279648, MDP0000242500, MDP0000263835, MDP0000199181, MDP0000146613, MDP0000151871, MDP0000262736, MDP0000250688, MDP0000909888, MDP0000370612, MDP0000231718, MDP0000203688, MDP0000276120, MDP0000321774, MDP0000224315, MDP0000304468, MDP0000158304,
MDP0000744614, MDP0000281672, MDP0000307134, MDP0000290299, MDP0000585860, MDP0000286340, MDP0000160957, MDP0000197361, MDP0000672760, MDP0000687154, MDP0000229910, MDP0000577455, MDP0000239686, MDP0000253721, MDP0000892557, MDP0000205080, MDP0000251983, MDP0000278580, MDP0000661908, MDP0000174607, MDP0000287206, MDP0000250254, MDP0000218729, MDP0000126623, MDP0000193278,
MDP0000617984, MDP0000273224, MDP0000293925, MDP0000532878, MDP0000292425, MDP0000272108, MDP0000249521, MDP0000422409, MDP0000319753, MDP0000275840, MDP0000777415, MDP0000263999, MDP0000629768, MDP0000818940, MDP0000184480, MDP0000240852, MDP0000204836, MDP0000263645, MDP0000186775, MDP0000246894, MDP0000281828, MDP0000296545, MDP0000170857, MDP0000196256, MDP0000141429,
MDP0000527667, MDP0000296619, MDP0000219545, MDP0000242423, MDP0000387101, MDP0000270651, MDP0000163836, MDP0000234838, MDP0000190553, MDP0000139731, MDP0000192014, MDP0000822841, MDP0000758050, MDP0000233502, MDP0000558221, MDP0000355128, MDP0000223153, MDP0000800382, MDP0000303455, MDP0000222208, MDP0000276227, MDP0000240673, MDP0000260373, MDP0000897968, MDP0000221211,
MDP0000049514, MDP0000314606, MDP0000623607, MDP0000614959, MDP0000147171, MDP0000294430, MDP0000292287, MDP0000223486, MDP0000246033, MDP0000189794, MDP0000237113, MDP0000299860, MDP0000227098, MDP0000419945, MDP0000242685, MDP0000301139, MDP0000758868, MDP0000532342, MDP0000286448, MDP0000532243, MDP0000272025, MDP0000790263, MDP0000604089, MDP0000850984, MDP0000188935,
MDP0000122452, MDP0000795863, MDP0000244612, MDP0000252884, MDP0000179421, MDP0000620420, MDP0000918514, MDP0000136104, MDP0000463846, MDP0000419660, MDP0000005879, MDP0000507969, MDP0000581116, MDP0000615684, MDP0000340624, MDP0000168632, MDP0000154113, MDP0000171847, MDP0000356032, MDP0000773166, MDP0000315706, MDP0000301405, MDP0000620549, MDP0000469533, MDP0000163346,
MDP0000293097, MDP0000291802, MDP0000146662, MDP0000668138, MDP0000245209, MDP0000805832, MDP0000420580, MDP0000232774, MDP0000255648, MDP0000709455, MDP0000641449, MDP0000130036, MDP0000486576, MDP0000605712, MDP0000561150, MDP0000259991, MDP0000320213, MDP0000293613, MDP0000313984, MDP0000543592, MDP0000846070, MDP0000599845, MDP0000288897, MDP0000913332, MDP0000197677,
MDP0000119634, MDP0000216692, MDP0000230390, MDP0000309776, MDP0000470064, MDP0000272716, MDP0000150340, MDP0000242599, MDP0000160181, MDP0000128803, MDP0000456821, MDP0000485534, MDP0000185340, MDP0000820365, MDP0000344348, MDP0000277055, MDP0000140789, MDP0000315705, MDP0000127659, MDP0000257019, MDP0000585340, MDP0000448667, MDP0000261159, MDP0000400262, MDP0000137170,
MDP0000505168, MDP0000430897, MDP0000666968, MDP0000401414, MDP0000157995, MDP0000800474, MDP0000221602, MDP0000797088, MDP0000951568, MDP0000541640, MDP0000235119, MDP0000385140, MDP0000305189, MDP0000203894, MDP0000307451, MDP0000690931, MDP0000209015, MDP0000478512, MDP0000467244, MDP0000272050, MDP0000244982, MDP0000181324, MDP0000250257, MDP0000525172, MDP0000134558,
MDP0000236656, MDP0000147375, MDP0000899916, MDP0000856032, MDP0000220876, MDP0000348003, MDP0000154708, MDP0000152520, MDP0000286791, MDP0000286321, MDP0000872139, MDP0000198602, MDP0000151273, MDP0000656663, MDP0000267621, MDP0000932944, MDP0000767961, MDP0000175650, MDP0000875481, MDP0000250657, MDP0000839889, MDP0000390627, MDP0000379735, MDP0000242979, MDP0000604702,
MDP0000710467, MDP0000127732, MDP0000251560, MDP0000321445, MDP0000207197, MDP0000015854, MDP0000551467, MDP0000493881, MDP0000320993, MDP0000940061, MDP0000120778, MDP0000854949, MDP0000232581, MDP0000188562, MDP0000736035, MDP0000172436, MDP0000148401, MDP0000262473, MDP0000262762, MDP0000315021, MDP0000896503, MDP0000155290, MDP0000131417, MDP0000243227, MDP0000185766,
MDP0000154668, MDP0000240723, MDP0000204514, MDP0000517088, MDP0000146914, MDP0000129203, MDP0000232101, MDP0000254197, MDP0000504145, MDP0000286821, MDP0000158877, MDP0000201554, MDP0000192796, MDP0000222217, MDP0000156097, MDP0000377105, MDP0000136601, MDP0000263882, MDP0000224531, MDP0000299134, MDP0000657944, MDP0000321496, MDP0000132395, MDP0000127915, MDP0000680997,
MDP0000259112, MDP0000501865, MDP0000147914, MDP0000903338, MDP0000347332, MDP0000686137, MDP0000921864, MDP0000269694, MDP0000568274, MDP0000622920, MDP0000078033, MDP0000170863, MDP0000182695, MDP0000256057, MDP0000192797, MDP0000259231, MDP0000159765, MDP0000242193, MDP0000174216, MDP0000257750, MDP0000258737, MDP0000277733, MDP0000274560, MDP0000186098, MDP0000460504,
MDP0000707539, MDP0000884150, MDP0000192998, MDP0000260698, MDP0000082263, MDP0000295542, MDP0000767560, MDP0000295443, MDP0000259059, MDP0000128767, MDP0000229122, MDP0000303431, MDP0000281445, MDP0000217005, MDP0000235028, MDP0000231722, MDP0000447157, MDP0000210525, MDP0000829503, MDP0000253371, MDP0000210840, MDP0000166087, MDP0000928679, MDP0000159212, MDP0000311284,
MDP0000270524, MDP0000163575, MDP0000342721, MDP0000224176, MDP0000281802, MDP0000234123, MDP0000528775, MDP0000161487, MDP0000173425, MDP0000365467, MDP0000263060, MDP0000288719, MDP0000592047, MDP0000463624, MDP0000195713, MDP0000346808, MDP0000163360, MDP0000631660, MDP0000319907, MDP0000158667, MDP0000242848, MDP0000441088, MDP0000255617, MDP0000780364, MDP0000891902,
MDP0000790649, MDP0000281296, MDP0000418193, MDP0000528870, MDP0000211593, MDP0000170708, MDP0000224489, MDP0000451696, MDP0000219091, MDP0000162054, MDP0000150092, MDP0000137841, MDP0000134280, MDP0000161691, MDP0000140313, MDP0000943585, MDP0000477774, MDP0000175169, MDP0000296737, MDP0000541805, MDP0000594906, MDP0000210251, MDP0000745322, MDP0000597821, MDP0000535983,
MDP0000265733, MDP0000319960, MDP0000385176, MDP0000228102, MDP0000152232, MDP0000142937, MDP0000868562, MDP0000531055, MDP0000305478, MDP0000294700, MDP0000935322, MDP0000297246, MDP0000313925, MDP0000781028, MDP0000157712, MDP0000138669, MDP0000864669, MDP0000684831, MDP0000522860, MDP0000215073, MDP0000218305, MDP0000146112, MDP0000154312, MDP0000304469, MDP0000219014,
MDP0000263712, MDP0000210109, MDP0000134919, MDP0000307703, MDP0000367740, MDP0000170841, MDP0000321913, MDP0000286854, MDP0000464633, MDP0000845659, MDP0000286761, MDP0000291399, MDP0000261857, MDP0000243164, MDP0000300101, MDP0000581822, MDP0000397563, MDP0000315361, MDP0000318900, MDP0000295688, MDP0000275412, MDP0000744722, MDP0000799619, MDP0000196961, MDP0000276721,
MDP0000237553, MDP0000376952, MDP0000152719, MDP0000320028, MDP0000193481, MDP0000130539, MDP0000824961, MDP0000168652, MDP0000221672, MDP0000360716, MDP0000199371, MDP0000653525, MDP0000280299, MDP0000762736, MDP0000193819, MDP0000244986, MDP0000262854, MDP0000250224, MDP0000902360, MDP0000516194, MDP0000307308, MDP0000783120, MDP0000129051, MDP0000143554, MDP0000307957,
MDP0000519214, MDP0000585014, MDP0000221796, MDP0000282687, MDP0000145761, MDP0000319942, MDP0000234203, MDP0000206715, MDP0000282906, MDP0000701272, MDP0000230258, MDP0000608278, MDP0000318859, MDP0000455019, MDP0000234822, MDP0000095013, MDP0000277451, MDP0000180024, MDP0000462801, MDP0000143048, MDP0000331172, MDP0000246398, MDP0000303254, MDP0000612909, MDP0000321763,
MDP0000697407, MDP0000150136, MDP0000172052, MDP0000319119, MDP0000166262, MDP0000680813, MDP0000795573, MDP0000270712, MDP0000830555, MDP0000232997, MDP0000617021, MDP0000722863, MDP0000825287, MDP0000160601, MDP0000248409, MDP0000290200, MDP0000129940, MDP0000811981, MDP0000222590, MDP0000228730, MDP0000770666, MDP0000870406, MDP0000212424, MDP0000171453, MDP0000826005,
MDP0000236635, MDP0000898292, MDP0000290496, MDP0000578218, MDP0000147700, MDP0000143108, MDP0000268525, MDP0000673363, MDP0000608203, MDP0000579343, MDP0000602435, MDP0000448896, MDP0000298240, MDP0000754445, MDP0000250399, MDP0000182885, MDP0000168801, MDP0000336599, MDP0000216107, MDP0000917312, MDP0000460433, MDP0000196287, MDP0000200376, MDP0000179656, MDP0000285484,
MDP0000247210, MDP0000662097, MDP0000191488, MDP0000288641, MDP0000687155, MDP0000176743, MDP0000185364, MDP0000180995, MDP0000343648, MDP0000219910, MDP0000628105, MDP0000297586, MDP0000356099, MDP0000129126, MDP0000771727, MDP0000243404, MDP0000199921, MDP0000449309, MDP0000889721, MDP0000297448, MDP0000281427, MDP0000202143, MDP0000871981, MDP0000615281, MDP0000227849,
MDP0000169407, MDP0000437664, MDP0000255503, MDP0000123923, MDP0000418263, MDP0000152807, MDP0000155018, MDP0000282166, MDP0000239067, MDP0000293019, MDP0000661067, MDP0000159103, MDP0000274864, MDP0000678361, MDP0000862532, MDP0000488071, MDP0000285775, MDP0000595295, MDP0000210865, MDP0000280591, MDP0000149385, MDP0000482287, MDP0000459378, MDP0000161275, MDP0000375384,
MDP0000894933, MDP0000319154, MDP0000182331, MDP0000279515, MDP0000162939, MDP0000194905, MDP0000160288, MDP0000124674, MDP0000157034, MDP0000175071, MDP0000453207, MDP0000686503, MDP0000240744, MDP0000183112, MDP0000854541, MDP0000636876, MDP0000768370, MDP0000913030, MDP0000279507, MDP0000139551, MDP0000527580, MDP0000316345, MDP0000063945, MDP0000165594, MDP0000867146,
MDP0000315417, MDP0000240079, MDP0000206440, MDP0000232025, MDP0000740648, MDP0000154371, MDP0000274495, MDP0000316281, MDP0000306808, MDP0000175835, MDP0000148258, MDP0000332308, MDP0000162808, MDP0000034798, MDP0000248777, MDP0000198363, MDP0000127409, MDP0000287566, MDP0000250547, MDP0000235220, MDP0000441758, MDP0000495754, MDP0000497724, MDP0000415972, MDP0000293049,
MDP0000255571, MDP0000286087, MDP0000162425, MDP0000614064, MDP0000687839, MDP0000682817, MDP0000307917, MDP0000295964, MDP0000149922, MDP0000915041, MDP0000145996, MDP0000340776, MDP0000151185, MDP0000711591, MDP0000453217, MDP0000217860, MDP0000165749, MDP0000617424, MDP0000247601, MDP0000247204, MDP0000128281, MDP0000312613, MDP0000380269, MDP0000604721, MDP0000173726,
MDP0000306873, MDP0000929496, MDP0000291164, MDP0000192434, MDP0000821787, MDP0000293122, MDP0000149168, MDP0000265571, MDP0000138059, MDP0000476097, MDP0000699676, MDP0000225683, MDP0000291509, MDP0000118831, MDP0000470633, MDP0000524262, MDP0000284426, MDP0000246902, MDP0000297283, MDP0000863900, MDP0000795160, MDP0000581661, MDP0000272026, MDP0000909037, MDP0000669809,
MDP0000222318, MDP0000201462, MDP0000195636, MDP0000259697, MDP0000392193, MDP0000186841, MDP0000548287, MDP0000213481, MDP0000189837, MDP0000672481, MDP0000278218, MDP0000159365, MDP0000189736, MDP0000136836, MDP0000766591, MDP0000726012, MDP0000823925, MDP0000891103, MDP0000924199, MDP0000338282, MDP0000144618, MDP0000334844, MDP0000378945, MDP0000251264, MDP0000369361,
MDP0000244028, MDP0000231147, MDP0000671726, MDP0000562257, MDP0000354087, MDP0000234957, MDP0000875783, MDP0000122451, MDP0000293008, MDP0000154121, MDP0000207354, MDP0000217331, MDP0000208604, MDP0000878701, MDP0000893382, MDP0000499069, MDP0000196408, MDP0000273225, MDP0000298778, MDP0000163246, MDP0000128820, MDP0000912733, MDP0000233405, MDP0000319434, MDP0000845685,
MDP0000278224, MDP0000251070, MDP0000134352, MDP0000685835, MDP0000311341, MDP0000299981, MDP0000412417, MDP0000152422, MDP0000247249, MDP0000206529, MDP0000120294, MDP0000308048, MDP0000860799, MDP0000827881, MDP0000262811, MDP0000236911, MDP0000540243, MDP0000732246, MDP0000524876, MDP0000274039, MDP0000308938, MDP0000211630, MDP0000207620, MDP0000224891, MDP0000257382,
MDP0000178400, MDP0000130760, MDP0000284750, MDP0000893454, MDP0000176892, MDP0000405831, MDP0000293923, MDP0000311911, MDP0000159869, MDP0000149007, MDP0000316085, MDP0000132952, MDP0000234078, MDP0000560970, MDP0000195583, MDP0000365732, MDP0000657423, MDP0000218793, MDP0000564236, MDP0000622177, MDP0000771573, MDP0000485866, MDP0000181206, MDP0000164790, MDP0000320551,
MDP0000144846, MDP0000123172, MDP0000304291, MDP0000270956, MDP0000284049, MDP0000169113, MDP0000156841, MDP0000268936, MDP0000620459, MDP0000365663, MDP0000310542, MDP0000728228, MDP0000195882, MDP0000200254, MDP0000234830, MDP0000177127, MDP0000145032, MDP0000174107, MDP0000311705, MDP0000313528, MDP0000256464, MDP0000203904, MDP0000225062, MDP0000190484, MDP0000132758,
MDP0000157423, MDP0000268731, MDP0000229908, MDP0000033287, MDP0000161139, MDP0000507805, MDP0000697477, MDP0000123724, MDP0000479186, MDP0000307242, MDP0000177497, MDP0000221809, MDP0000087056, MDP0000881763, MDP0000805749, MDP0000320511, MDP0000230908, MDP0000089079, MDP0000493644, MDP0000281786, MDP0000135662, MDP0000606495, MDP0000302513, MDP0000314575, MDP0000924393,
MDP0000278543, MDP0000120204, MDP0000123463, MDP0000226112, MDP0000242653, MDP0000942678, MDP0000217799, MDP0000203853, MDP0000257471, MDP0000136041, MDP0000195974, MDP0000916573, MDP0000221093, MDP0000677023, MDP0000285729, MDP0000530789, MDP0000237978, MDP0000915989, MDP0000253616, MDP0000656330, MDP0000519742, MDP0000259866, MDP0000729348, MDP0000463259, MDP0000288128,
MDP0000224544, MDP0000523959, MDP0000186579, MDP0000343239, MDP0000577872, MDP0000168897, MDP0000178307, MDP0000308433, MDP0000897125, MDP0000124675, MDP0000310109, MDP0000237668, MDP0000164979, MDP0000168101, MDP0000225180, MDP0000217485, MDP0000164430, MDP0000744814, MDP0000424398, MDP0000794936, MDP0000534942, MDP0000523812, MDP0000290935, MDP0000165865, MDP0000695365,
MDP0000280508, MDP0000307989, MDP0000164653, MDP0000301516, MDP0000232855, MDP0000129926, MDP0000524677, MDP0000921828, MDP0000143633, MDP0000237200, MDP0000855671, MDP0000266270, MDP0000508809, MDP0000475939, MDP0000520923, MDP0000301743, MDP0000190810, MDP0000709488, MDP0000659978, MDP0000263431, MDP0000191926, MDP0000531454, MDP0000342451, MDP0000319669, MDP0000293856,
MDP0000260287, MDP0000364232, MDP0000319396, MDP0000191329, MDP0000258694, MDP0000139910, MDP0000270365, MDP0000183737, MDP0000308222, MDP0000286949, MDP0000649759, MDP0000258167, MDP0000658449, MDP0000541168, MDP0000157397, MDP0000461300
